Cyanoamino acid metabolism - Gemella haemolysans
KEGG pathway gha00460
Organism: Gemella haemolysans (Prokaryotes > Bacteria > Bacilli > Gemella)
The steps and any description are KEGG's general ones. This genome's genes are matched to them by orthology.
Only part of this genome's gene assignments is listed here.
Class: Metabolism > Metabolism of other amino acids

Reactions
* L-Asparagine => L-Aspartate. L-Asparagine + H2O <=> L-Aspartate + Ammonia (R00485, EC 3.5.1.1). Catalysed by L-asparaginase: ansA (NCTC10459_01506).
* Glycine <=> L-Serine. 5,10-Methylenetetrahydrofolate + Glycine + H2O <=> Tetrahydrofolate + L-Serine (R00945, EC 2.1.2.1). Catalysed by glycine hydroxymethyltransferase: glyA (NCTC10459_01158).
